# Bostr.10273s0468 targets

Organism: Boechera stricta
Source: PlantRegMap
Method: promoter scan with the factor's binding motif, no further support

Genes with the motif in their promoter (366):
Bostr.0124s0087, Bostr.0124s0088, Bostr.0124s0171, Bostr.0142s0003, Bostr.0556s0019, Bostr.0556s0020, Bostr.0556s0279, Bostr.0556s0379, Bostr.0556s0447, Bostr.0556s0711, Bostr.0568s0045, Bostr.0568s0075, Bostr.0568s0096, Bostr.0568s0160, Bostr.0568s0325, Bostr.0568s0334, Bostr.0568s0475, Bostr.0597s0041, Bostr.0597s0042, Bostr.0597s0119, Bostr.0597s0155, Bostr.0597s0159, Bostr.10040s0225, Bostr.10040s0226, Bostr.10040s0232,
Bostr.10040s0255, Bostr.10040s0270, Bostr.10040s0345, Bostr.10040s0346, Bostr.10058s0017, Bostr.10058s0027, Bostr.10064s0008, Bostr.10089s0013, Bostr.10199s0064, Bostr.10199s0151, Bostr.10273s0143, Bostr.10273s0333, Bostr.10273s0349, Bostr.10273s0420, Bostr.10273s0444, Bostr.10273s0486, Bostr.1040s0016, Bostr.1040s0022, Bostr.10689s0108, Bostr.11568s0009, Bostr.11568s0050, Bostr.11774s0003, Bostr.11793s0020, Bostr.11793s0083, Bostr.12302s0097,
Bostr.12659s0080, Bostr.12659s0089, Bostr.12659s0171, Bostr.12659s0193, Bostr.12659s0237, Bostr.12659s0244, Bostr.12659s0245, Bostr.12659s0281, Bostr.13083s0056, Bostr.13129s0051, Bostr.13129s0059, Bostr.13129s0104, Bostr.13129s0181, Bostr.13129s0312, Bostr.13129s0368, Bostr.13129s0497, Bostr.13129s0498, Bostr.13158s0025, Bostr.13158s0070, Bostr.13158s0086, Bostr.13158s0187, Bostr.13158s0252, Bostr.13158s0253, Bostr.13158s0271, Bostr.13158s0304,
Bostr.13158s0318, Bostr.13158s0322, Bostr.13175s0022, Bostr.13175s0087, Bostr.13404s0058, Bostr.13404s0059, Bostr.13671s0022, Bostr.13671s0242, Bostr.13671s0294, Bostr.13671s0344, Bostr.13671s0366, Bostr.13671s0377, Bostr.13671s0461, Bostr.14419s0043, Bostr.14419s0050, Bostr.14419s0058, Bostr.1460s0138, Bostr.1460s0171, Bostr.1460s0185, Bostr.1460s0186, Bostr.1460s0216, Bostr.15374s0010, Bostr.15466s0001, Bostr.15697s0096, Bostr.15697s0128,
Bostr.15697s0174, Bostr.15697s0175, Bostr.15774s0028, Bostr.15774s0105, Bostr.15774s0230, Bostr.15774s0238, Bostr.16335s0044, Bostr.17364s0001, Bostr.1774s0016, Bostr.17775s0015, Bostr.17783s0001, Bostr.17783s0002, Bostr.18351s0068, Bostr.18351s0144, Bostr.18351s0239, Bostr.18351s0248, Bostr.18473s0001, Bostr.18473s0011, Bostr.18473s0056, Bostr.18473s0209, Bostr.18473s0345, Bostr.18473s0392, Bostr.19046s0026, Bostr.19046s0027, Bostr.19424s0008,
Bostr.19424s0075, Bostr.19424s0186, Bostr.19424s0187, Bostr.19424s0216, Bostr.19424s0306, Bostr.19424s0379, Bostr.19424s0439, Bostr.19424s0450, Bostr.19424s0452, Bostr.19424s0479, Bostr.19424s0578, Bostr.19424s0604, Bostr.19424s0693, Bostr.19424s0745, Bostr.19424s0866, Bostr.19424s0950, Bostr.19424s0973, Bostr.19424s1016, Bostr.19424s1124, Bostr.19424s1125, Bostr.19424s1138, Bostr.20129s0022, Bostr.20129s0052, Bostr.20129s0249, Bostr.20129s0379,
Bostr.20129s0380, Bostr.20129s0436, Bostr.20129s0481, Bostr.20129s0498, Bostr.2021s0013, Bostr.2021s0046, Bostr.2021s0096, Bostr.20505s0080, Bostr.20505s0085, Bostr.20903s0041, Bostr.20903s0101, Bostr.20903s0134, Bostr.20903s0178, Bostr.21132s0008, Bostr.2128s0020, Bostr.2128s0134, Bostr.2128s0172, Bostr.21942s0009, Bostr.2199s0028, Bostr.22252s0010, Bostr.22252s0051, Bostr.22252s0183, Bostr.22252s0234, Bostr.22252s0282, Bostr.22252s0357,
Bostr.22539s0003, Bostr.23204s0001, Bostr.23794s0083, Bostr.23794s0085, Bostr.23794s0086, Bostr.23794s0127, Bostr.23794s0179, Bostr.23794s0269, Bostr.23794s0270, Bostr.23794s0364, Bostr.23794s0381, Bostr.23794s0537, Bostr.23794s0684, Bostr.23794s0737, Bostr.2392s0007, Bostr.24513s0052, Bostr.24513s0214, Bostr.25219s0099, Bostr.25219s0368, Bostr.25219s0570, Bostr.25463s0119, Bostr.25463s0128, Bostr.25463s0151, Bostr.25463s0228, Bostr.25463s0288,
Bostr.25494s0047, Bostr.25542s0050, Bostr.25570s0006, Bostr.2570s0005, Bostr.2570s0057, Bostr.2570s0059, Bostr.2570s0175, Bostr.2570s0186, Bostr.2570s0209, Bostr.2570s0344, Bostr.25849s0004, Bostr.25849s0013, Bostr.25993s0050, Bostr.25993s0085, Bostr.25993s0134, Bostr.25993s0138, Bostr.25993s0168, Bostr.25993s0213, Bostr.25993s0332, Bostr.25993s0406, Bostr.25993s0427, Bostr.26326s0096, Bostr.26527s0187, Bostr.26527s0253, Bostr.26527s0324,
Bostr.26527s0404, Bostr.26527s0423, Bostr.26675s0131, Bostr.26675s0132, Bostr.26675s0159, Bostr.26675s0280, Bostr.26833s0149, Bostr.26833s0235, Bostr.26833s0275, Bostr.26833s0564, Bostr.26833s0587, Bostr.26833s0598, Bostr.26833s0749, Bostr.26833s0793, Bostr.26833s0818, Bostr.26959s0027, Bostr.26959s0140, Bostr.26959s0168, Bostr.26959s0170, Bostr.26959s0262, Bostr.26959s0399, Bostr.26959s0429, Bostr.2748s0001, Bostr.27895s0066, Bostr.27991s0031,
Bostr.27991s0063, Bostr.27991s0082, Bostr.27991s0163, Bostr.27991s0204, Bostr.28243s0002, Bostr.28243s0004, Bostr.28243s0012, Bostr.28625s0090, Bostr.28625s0091, Bostr.28625s0106, Bostr.28625s0113, Bostr.28625s0155, Bostr.28625s0246, Bostr.28625s0314, Bostr.28794s0006, Bostr.2902s0016, Bostr.2902s0017, Bostr.2902s0218, Bostr.2902s0285, Bostr.2902s0286, Bostr.2902s0293, Bostr.2902s0321, Bostr.29223s0075, Bostr.29246s0024, Bostr.29344s0005,
Bostr.29514s0009, Bostr.2978s0002, Bostr.29827s0155, Bostr.29827s0196, Bostr.29827s0240, Bostr.2983s0038, Bostr.2983s0045, Bostr.2983s0160, Bostr.2983s0174, Bostr.30057s0074, Bostr.30275s0290, Bostr.30275s0291, Bostr.30275s0306, Bostr.30275s0453, Bostr.3148s0026, Bostr.3148s0037, Bostr.3148s0096, Bostr.3148s0280, Bostr.3288s0123, Bostr.3359s0020, Bostr.3359s0050, Bostr.3359s0069, Bostr.3359s0110, Bostr.3359s0144, Bostr.3359s0152,
Bostr.3640s0096, Bostr.3877s0037, Bostr.3877s0049, Bostr.4824s0002, Bostr.4824s0054, Bostr.4824s0055, Bostr.4825s0023, Bostr.5022s0007, Bostr.5022s0064, Bostr.5022s0065, Bostr.5022s0119, Bostr.5224s0013, Bostr.5325s0057, Bostr.5325s0087, Bostr.6128s0002, Bostr.6251s0097, Bostr.6251s0100, Bostr.6758s0074, Bostr.6864s0021, Bostr.6864s0022, Bostr.6864s0060, Bostr.6864s0123, Bostr.6864s0258, Bostr.6864s0282, Bostr.7128s0150,
Bostr.7128s0185, Bostr.7128s0474, Bostr.7128s0511, Bostr.7128s0543, Bostr.7128s0590, Bostr.7200s0010, Bostr.7200s0095, Bostr.7200s0109, Bostr.7200s0130, Bostr.7867s0192, Bostr.7867s0284, Bostr.7867s0348, Bostr.7867s0368, Bostr.7867s0369, Bostr.7867s0439, Bostr.7867s0492, Bostr.7867s0505, Bostr.7867s0575, Bostr.7867s0607, Bostr.7867s0625, Bostr.7867s0696, Bostr.7867s0761, Bostr.7867s0840, Bostr.7867s0960, Bostr.7867s0985,
Bostr.7867s1078, Bostr.7867s1152, Bostr.7867s1214, Bostr.7867s1398, Bostr.7867s1486, Bostr.7867s1574, Bostr.7903s0116, Bostr.8169s0038, Bostr.8169s0043, Bostr.8169s0056, Bostr.8705s0012, Bostr.9017s0013, Bostr.9345s0033, Bostr.9600s0043, Bostr.9638s0129, Bostr.9638s0130
